Malonyl-CoA biosynthesis in Thermomonospora cellulosilytica

Class: Lipid metabolism. Proteins placed by automatic annotation (unreviewed entries).

Sub-pathway: malonyl-CoA from acetyl-CoA
Step 1 of 1: acetyl-CoA carboxytransferase (EC 2.1.3.15). Genes: accA (HNR21_004395, A0A7W3N0Y1)
  N(6)-carboxybiotinyl-L-lysyl-[protein] + acetyl-CoA = N(6)-biotinyl-L-lysyl-[protein] + malonyl-CoA [RHEA:54728]
